L-lysine biosynthesis via AAA pathway in Shimia isoporae

Class: Amino-acid biosynthesis. Proteins placed by automatic annotation (unreviewed entries).

Sub-pathway: L-lysine from L-alpha-aminoadipate (fungal route)
Step 3 of 3: saccharopine dehydrogenase (NAD(+), L-lysine-forming) (EC 1.5.1.7). Genes: BXY66_2573 (A0A4V2Q276)
  L-saccharopine + NAD(+) + H2O = L-lysine + 2-oxoglutarate + NADH + H(+) [RHEA:12440]
